Regulon: WRKY14 targets
Species: Arabidopsis thaliana
Database: PlantRegMap
Transcription factor gene: AT1G30650
Family: WRKY
Product: WRKY DNA-binding protein 14
Method: promoter scan with the factor's binding motif, no further support

Genes with the motif in their promoter (450):
ABCA6 ABCG42 ABCI12 ACO2 ADR1-L1 AGL66 ALAAT2 ALF5 APRL5 ARF1 ARFD1B AT1G02030 AT1G02360 AT1G02610 AT1G03030 AT1G03290 AT1G05020 AT1G05450 AT1G05575 AT1G05700 AT1G07470 AT1G10180 AT1G10340 AT1G10745 AT1G13480
AT1G13485 AT1G13550 AT1G15810 AT1G16225 AT1G16930 AT1G17600 AT1G17610 AT1G18335 AT1G19390 AT1G20870 AT1G20875 AT1G22330 AT1G22550 AT1G22570 AT1G23510 AT1G24200 AT1G25682 AT1G27180 AT1G27820 AT1G27890 AT1G28750 AT1G28800 AT1G28840 AT1G28860 AT1G28950
AT1G29179 AT1G30550 AT1G30780 AT1G30910 AT1G31080 AT1G31220 AT1G33610 AT1G33880 AT1G33900 AT1G34050 AT1G35040 AT1G35625 AT1G44020 AT1G45015 AT1G45229 AT1G45236 AT1G45238 AT1G45240 AT1G45242 AT1G45246 AT1G48070 AT1G48080 AT1G48220 AT1G50180 AT1G51805
AT1G51850 AT1G52000 AT1G52440 AT1G52460 AT1G53325 AT1G53330 AT1G53350 AT1G53366 AT1G53370 AT1G53625 AT1G53633 AT1G53635 AT1G55440 AT1G55980 AT1G56180 AT1G56540 AT1G61400 AT1G61460 AT1G61470 AT1G63350 AT1G63860 AT1G64680 AT1G65486 AT1G65500 AT1G65850
AT1G66780 AT1G68470 AT1G69900 AT1G69980 AT1G70810 AT1G72060 AT1G72860 AT1G72870 AT1G72950 AT1G74270 AT1G74280 AT1G76220 AT1G77122 AT1G78190 AT2G04090 AT2G04680 AT2G10537 AT2G14635 AT2G16530 AT2G16595 AT2G19060 AT2G20562 AT2G21480 AT2G21550 AT2G21850
AT2G22030 AT2G26370 AT2G27590 AT2G28270 AT2G28990 AT2G30660 AT2G30840 AT2G31862 AT2G32170 AT2G33847 AT2G33890 AT2G33910 AT2G33940 AT2G33970 AT2G35810 AT2G35910 AT2G36255 AT2G37680 AT2G38550 AT2G40113 AT2G43220 AT2G45500 AT2G46160 AT2G46915 AT3G01730
AT3G01740 AT3G03560 AT3G03570 AT3G04721 AT3G04854 AT3G05730 AT3G07510 AT3G09480 AT3G09490 AT3G12040 AT3G12050 AT3G12650 AT3G13500 AT3G14140 AT3G15357 AT3G17070 AT3G17460 AT3G18790 AT3G20380 AT3G23325 AT3G24360 AT3G25510 AT3G27416 AT3G27420 AT3G27845
AT3G42940 AT3G43890 AT3G44060 AT3G44400 AT3G44718 AT3G45180 AT3G45450 AT3G46480 AT3G46600 AT3G47050 AT3G47090 AT3G47110 AT3G48710 AT3G50210 AT3G51330 AT3G51340 AT3G51440 AT3G52105 AT3G52710 AT3G55410 AT3G56060 AT3G57480 AT3G57640 AT3G57700 AT3G58600
AT3G58610 AT3G59695 AT3G60180 AT3G62200 AT3G63050 AT3G63360 AT4G00955 AT4G01340 AT4G02200 AT4G03460 AT4G04315 AT4G08360 AT4G11393 AT4G11630 AT4G11940 AT4G12010 AT4G13130 AT4G13860 AT4G14165 AT4G14805 AT4G15070 AT4G16162 AT4G16195 AT4G16500 AT4G17486
AT4G18460 AT4G18465 AT4G22980 AT4G23515 AT4G25740 AT4G26550 AT4G30150 AT4G32360 AT4G33620 AT4G34180 AT4G34880 AT4G36660 AT5G04730 AT5G05400 AT5G06190 AT5G06400 AT5G06480 AT5G07650 AT5G07770 AT5G08450 AT5G08460 AT5G09630 AT5G11325 AT5G11500 AT5G12060
AT5G13950 AT5G14020 AT5G14995 AT5G15000 AT5G16170 AT5G18160 AT5G18360 AT5G19221 AT5G19230 AT5G19750 AT5G22560 AT5G24040 AT5G25010 AT5G25440 AT5G25450 AT5G25860 AT5G25970 AT5G27010 AT5G27020 AT5G28320 AT5G35510 AT5G35930 AT5G36925 AT5G37210 AT5G38210
AT5G38250 AT5G38610 AT5G39090 AT5G39250 AT5G39770 AT5G40510 AT5G40860 AT5G43440 AT5G43960 AT5G44400 AT5G44585 AT5G44910 AT5G44920 AT5G47980 AT5G48440 AT5G48770 AT5G48780 AT5G50890 AT5G51380 AT5G51410 AT5G52815 AT5G53910 AT5G54062 AT5G54370 AT5G55132
AT5G55600 AT5G55610 AT5G56770 AT5G58720 AT5G59500 AT5G59680 AT5G60320 AT5G60760 AT5G61470 AT5G63040 AT5G66240 AT5G66390 AT5G66810 ATHAL3B ATMND1 ATSAC1B BIA1 BPEp CAF1b CARB CAT2 CAT8 CBL7 CER2 CHX17
ckl4 CRK10 CRK15 CRK34 CYCD2;1 CYP704A2 CYP705A1 CYP705A12 CYP705A13 CYP705A2 CYP705A25 CYP705A32 CYP705A33 CYP705A5 CYP705A8 CYP705A9 CYP71A14 CYP71A20 CYP71B2 CYP81D3 DAR6 DG1 DTA4 E2F1 EDA11
EDA3 EDA8 emb1513 emb2739 EMB3127 EMB3137 EMB3144 EMB3147 ERF53 FCLY FH19 FKF1 FLA14 FUR1 FUT10 GAUT6 GTR2 HAG2 HAOX1 HB26 HCF153 HLECRK HR3 ILL3 INT4
KAC1 KAT3 LCR39 LCR80 LECRKA4.1 LOL2 LOV1 LPA1 LUL3 MAPKKK14 MC2 MEE39 MLO14 MOT1 MRPL11 MS2 MVD1 NADP-ME4 NCS1 NodGS NUDT5 NUDX27 OASA2 OTP86 PDE149
PDE334 PEP7 PH1 PHT1;9 PnsL2 POLA2 PP2-B2 PP2-B6 PPI2 PRL PROPEP3 PRX52 PSAD-2 PUM23 PUP8 RL5 RLP15 RLP36 RPL12-C RPM1 RTL1 SAE2 SCPL19 SCRL12 SCRL19
SCRL21 SDH2-3 SIG2 sks4 SRS2 SUMO3 SYP42 TI1 TOM22-V TOP3A TPR1 TRX5 TUA4 U2.2 UBC33 UCP3 UF3GT UGT72B3 UMAMIT37 UPS5 UREG WAKL2 WAKL4 WDR5b WRKY19
